Carbon fixation in photosynthetic organisms - Massilia varians
KEGG pathway mvar00710
Organism: Massilia varians (Prokaryotes > Bacteria > Betaproteobacteria > Massilia)
Genes are placed on KEGG's reference pathway by orthology. The organism may not use every step.
Class: Metabolism > Energy metabolism

CAM (Crassulacean acid metabolism), dark (module M00168, complete in this genome):
1. Phosphoenolpyruvate + CO2 => Oxaloacetate. Orthophosphate + Oxaloacetate <=> H2O + Phosphoenolpyruvate + CO2 (R00345, EC 4.1.1.31). Catalysed by phosphoenolpyruvate carboxylase: ppc (MasN3_19810).
2. Oxaloacetate => (S)-Malate. (S)-Malate + NAD+ <=> Oxaloacetate + NADH + H+ (R00342, EC 1.1.1.37). Catalysed by malate dehydrogenase: mdH (MasN3_37960).

Reductive pentose phosphate cycle (Calvin cycle) (module M00165, partly present):
1. CO2 + D-Ribulose 1,5-bisphosphate => 3-Phospho-D-glycerate. Reaction R00024. No gene is listed for this step.
2. 3-Phospho-D-glycerate => 3-Phospho-D-glyceroyl phosphate. ATP + 3-Phospho-D-glycerate <=> ADP + 3-Phospho-D-glyceroyl phosphate (R01512, EC 2.7.2.3). Catalysed by phosphoglycerate kinase: pgk (MasN3_46980).
3. 3-Phospho-D-glyceroyl phosphate => D-Glyceraldehyde 3-phosphate. D-Glyceraldehyde 3-phosphate + Orthophosphate + NAD+ <=> 3-Phospho-D-glyceroyl phosphate + NADH + H+ (R01061, EC 1.2.1.12). Catalysed by glyceraldehyde 3-phosphate dehydrogenase (phosphorylating): hexC (MasN3_13890).
4. D-Glyceraldehyde 3-phosphate <=> Glycerone phosphate (R01015, EC 5.3.1.1). Catalysed by triosephosphate isomerase (TIM): tpiA (MasN3_35860).
5. D-Glyceraldehyde 3-phosphate + Glycerone phosphate => D-Fructose 1,6-bisphosphate. D-Fructose 1,6-bisphosphate <=> Glycerone phosphate + D-Glyceraldehyde 3-phosphate (R01068, EC 4.1.2.13). Catalysed by fructose-bisphosphate aldolase, class II: cbbA (MasN3_46960).
6. D-Fructose 1,6-bisphosphate => D-Fructose 6-phosphate. D-Fructose 1,6-bisphosphate + H2O <=> D-Fructose 6-phosphate + Orthophosphate (R00762, EC 3.1.3.11). Catalysed by fructose-1,6-bisphosphatase I: fbp_2 (MasN3_43370).
7. D-Fructose 6-phosphate + D-Glyceraldehyde 3-phosphate <=> D-Erythrose 4-phosphate + D-Xylulose 5-phosphate (R01067, EC 2.2.1.1). Catalysed by transketolase: tktA (MasN3_13880).
8. D-Erythrose 4-phosphate + Glycerone phosphate => Sedoheptulose 1,7-bisphosphate. Sedoheptulose 1,7-bisphosphate <=> Glycerone phosphate + D-Erythrose 4-phosphate (R01829, EC 4.1.2.13). Catalysed by fructose-bisphosphate aldolase, class II: cbbA.
9. From the product of step 7: D-Erythrose 4-phosphate + D-Fructose 6-phosphate => Sedoheptulose 7-phosphate + D-Glyceraldehyde 3-phosphate. Sedoheptulose 7-phosphate + D-Glyceraldehyde 3-phosphate <=> D-Erythrose 4-phosphate + D-Fructose 6-phosphate (R08575, EC 2.2.1.2). Catalysed by transaldolase: tal (MasN3_40220).
10. From the product of step 8: Sedoheptulose 1,7-bisphosphate => Sedoheptulose 7-phosphate. Reaction R01845. No gene is listed for this step.
11. Sedoheptulose 7-phosphate + D-Glyceraldehyde 3-phosphate <=> D-Ribose 5-phosphate + D-Xylulose 5-phosphate (R01641, EC 2.2.1.1). Catalysed by transketolase: tktA.
12. D-Ribose 5-phosphate <=> D-Ribulose 5-phosphate (R01056, EC 5.3.1.6). Catalysed by ribose 5-phosphate isomerase A: rpiA (MasN3_40080).
13. From the product of step 11: D-Xylulose 5-phosphate => D-Ribulose 5-phosphate. D-Ribulose 5-phosphate <=> D-Xylulose 5-phosphate (R01529, EC 5.1.3.1). Catalysed by ribulose-phosphate 3-epimerase: rpe (MasN3_09560).
14. D-Ribulose 5-phosphate => D-Ribulose 1,5-bisphosphate. Reaction R01523. No gene is listed for this step.

Further reactions:
(S)-Malate <=> Pyruvate + CO2. (S)-Malate + NADP+ <=> Pyruvate + CO2 + NADPH + H+ (R00216, EC 1.1.1.40). Catalysed by malate dehydrogenase (oxaloacetate-decarboxylating)(NADP+): tme (MasN3_29690), maeB (MasN3_46430).

Modules complete in this genome:
CAM (Crassulacean acid metabolism), dark (M00168)
